Amino Acid Metabolism in Loktanella soesokkakensis CECT 8367
Subsystem of EMBL GEMs Loktanella soesokkakensis CECT 8367, a genome-scale metabolic model of Loktanella soesokkakensis CECT 8367. It holds 5 reactions and 5 genes.
The model file names no subsystems; reactions are grouped by the subsystem or pathway that their identifiers have in BiGG, VMH, KEGG or MetaCyc, so a group may be only a fragment of its pathway.

1. L-alanine dehydrogenase (ALAD_L), EC 1.4.1.1
   L-Alanine + H2O + NAD+ => H+ + NADH + Ammonium + Pyruvate  (cytosol)
   Genes: ald [WP_085897755_1]

2. Carboxyspermidine dehydrogenase (CSPMDDH), EC 1.5.1.43
   L-Aspartate 4-semialdehyde + H+ + NADPH + Putrescine => H2O + NADP+ + Carboxyspermidine  (cytosol)
   Genes: CLV79_RS17775 [WP_085897933_1]

3. Carboxynorspermidine decarboxylase (CSPMDDC), EC 4.1.1.96
   H+ + Carboxyspermidine => CO2 + Spermidine  (cytosol)
   Genes: WP_085897948.1

4. Ornithine transacetylase (ORNTAC), EC 2.3.1.35
   N2-Acetyl-L-ornithine + L-Glutamate <=> N-Acetyl-L-glutamate + Ornithine  (cytosol)
   Genes: argJ [WP_085895264_1] or CLV79_RS14085 [WP_085897273_1]

5. Phosphoserine:homoserine phosphotransferase (STPT1)
   L-Homoserine + O-Phospho-L-serine => O-Phospho-L-homoserine + L-Serine  (cytosol)